One subsystem of EMBL GEMs Domibacillus enclensis NIO 1016, a genome-scale metabolic model of Domibacillus enclensis NIO 1016: 9 reactions and 4 genes.
The model file names no subsystems; reactions are grouped by the subsystem or pathway that their identifiers have in BiGG, VMH, KEGG or MetaCyc, so a group may be only a fragment of its pathway.

- Allantoin + H2O → Allantoate + H+ in the cytosol. Allantoinase (EC 3.5.2.5), encoded by WP_045849693.1.
- ATP + CO2 + Ammonium ⇌ ADP + Carbamoyl phosphate + 2 H+ in the cytosol. Carbamate kinase (EC 2.7.2.2), no gene assigned.
- CO2 + 5,10-Methylenetetrahydrofolate + Nicotinamide adenine dinucleotide - reduced + Ammonium → Glycine + Nicotinamide adenine dinucleotide + 5,6,7,8-Tetrahydrofolate in the cytosol. GLYCL 2 (EC 2.1.2.10), encoded by WP_045849085.1.
- Menaquinol 8 [cytosol] + Nitrate [periplasm] → Menaquinone 8 [cytosol] + H2O [periplasm] + Nitrite [periplasm]. Nitrate reductase (Menaquinol-8) (periplasm) (EC 1.7.99.4), no gene assigned.
- 3 Ubiquinol-8 [cytosol] + 2 H+ [periplasm] + Nitrite [periplasm] → 3 Ubiquinone-8 [cytosol] + 2 H2O [periplasm] + Ammonium [periplasm]. Nitrite Reductase (Ubiquinole-8, periplasm), no gene assigned.
- 3 Menaquinol 8 [cytosol] + 2 H+ [periplasm] + Nitrite [periplasm] → 3 Menaquinone 8 [cytosol] + 2 H2O [periplasm] + Ammonium [periplasm]. Nitrite Reductase (Menaquinole-8, periplasm), no gene assigned.
- Nicotinamide adenine dinucleotide - reduced + 2 Nitric oxide + 2 O2 → H+ + Nicotinamide adenine dinucleotide + 2 Nitrate in the cytosol. Nitric oxide dioxygenase (EC 1.14.12.17), encoded by WP_045851360.1.
- Nicotinamide adenine dinucleotide phosphate - reduced + 2 Nitric oxide + 2 O2 → H+ + Nicotinamide adenine dinucleotide phosphate + 2 Nitrate in the cytosol. Nitric oxide dioxygenase (EC 1.14.12.17), encoded by WP_045851360.1.
- 2 H+ + H2O + (-)-Ureidoglycolate → CO2 + Glyoxylate + 2 Ammonium in the cytosol. Ureidoglycolate hydrolase (EC 3.5.3.19), encoded by WP_045852088.1.

Genes: WP_045849693.1, WP_045849085.1, WP_045851360.1, WP_045852088.1

Subsystem: Nitrogen metabolism